A KEGG organism pathway
Organism: Acinetobacter chinensis (Prokaryotes > Bacteria > other Gammaproteobacteria > Acinetobacter)
Derived from the reference map by orthology, which does not show that the pathway is active here.

Reactions
* dTDP-glucose => dTDP-4-oxo-6-deoxy-D-glucose. dTDP-glucose <=> dTDP-4-oxo-6-deoxy-D-glucose + H2O (R06513, EC 4.2.1.46). Catalysed by dTDP-glucose 4,6-dehydratase: rfbB (CDG60_03800).
* (S)-4-Hydroxymandelate => 4-Hydroxyphenylglyoxylate. (S)-4-Hydroxymandelate + Oxygen <=> 4-Hydroxyphenylglyoxylate + Hydrogen peroxide (R06633, EC 1.1.3.46). Catalysed by 4-hydroxymandelate oxidase: CDG60_15615.

This pathway is Biosynthesis of vancomycin group antibiotics - Acinetobacter chinensis.
KEGG pathway achi01055
Class: Metabolism > Metabolism of terpenoids and polyketides
